Organism: Triticum dicoccoides
Source: MapMan bin assignment (PLAZA 5.0)

Genes assigned to this bin (2):
- TRIDC6AG034430
- LOC119323571 (cell surface glycoprotein 1-like)

MapMan bin: Protein biosynthesis > organelle machinery > plastidial ribosome > plastidial ribosome-associated proteins > ribosome biogenesis factor (CGL20)
Identifier: 17.7.2.3.5
Parent bin: Protein biosynthesis > organelle machinery > plastidial ribosome > plastidial ribosome-associated proteins
